Bacillus paranthracis BCCL1

Carbohydrate-active enzymes of this genome, by CAZy family (locus or protein name [GenBank protein]).
Taxonomy ID: 2026186
Lineage: cellular organisms; Bacteria; Bacillati; Bacillota; Bacilli; Caryophanales; Bacillaceae; Bacillus; Bacillus cereus group
Glycoside Hydrolases (GH) in 30 proteins; GlycosylTransferases (GT) in 35 proteins; Carbohydrate Esterases (CE) in 12 proteins; Auxiliary Activitys (AA) in 2 proteins; Carbohydrate-Binding Modules (CBM) in 15 proteins

GH4
  JQJ56_11140 (CelF) [QRH08358.1]
GH13
  JQJ56_17060 (MalL) [QRH04195.1]
  JQJ56_07320 [QRH07707.1]
  JQJ56_06135 (TreC) [QRH07513.1]
  JQJ56_03455 [QRH07032.1]
GH18
  JQJ56_18535 [QRH04474.1]
GH18+CBM2
  JQJ56_07190 [QRH07683.1]
GH23
  JQJ56_19690 [QRH04679.1]
  JQJ56_00995 [QRH06575.1]
GH25
  JQJ56_25195 [QRH05634.1]
  JQJ56_28185 [QRH06190.1]
GH32
  JQJ56_05395 (ScrB) [QRH07395.1]
GH73
  JQJ56_00495 [QRH06483.1]
GH78
  JQJ56_27720 [QRH06105.1]
GH95+CBM51
  JQJ56_23570 [QRH05335.1]
GH101
  JQJ56_28905 [QRH06324.1]
  JQJ56_28910 [QRH06325.1]
GH112
  JQJ56_28945 (GnpA) [QRH06332.1]
GH113
  JQJ56_23230 [QRH05275.1]
GH126
  JQJ56_11045 [QRH08339.1]
GH170
  JQJ56_05220 [QRH07361.1]
  JQJ56_05190 [QRH07355.1]
  JQJ56_05040 [QRH07328.1]
GHnc
  JQJ56_29085 [QRH06357.1]
  JQJ56_09935 [QRH08129.1]
GT1
  JQJ56_25310 [QRH05657.1]
  JQJ56_28550 [QRH06256.1]
GT2
  JQJ56_10040 [QRH08148.1]
  JQJ56_27540 [QRH06072.1]
  JQJ56_10970 [QRH08324.1]
  JQJ56_07355 [QRH07714.1]
  JQJ56_10025 [QRH08145.1]
  JQJ56_03220 [QRH06987.1]
  JQJ56_21320 [QRH04937.1]
GT2+GT2
  JQJ56_06875 [QRH07622.1]
  JQJ56_06890 [QRH09005.1]
GT4
  JQJ56_10830 [QRH08299.1]
  JQJ56_13385 [QRH08744.1]
  JQJ56_10070 [QRH08154.1]
  JQJ56_01620 (BshA) [QRH06688.1]
  JQJ56_09915 (PelF) [QRH08125.1]
GT4+GT2
  JQJ56_07935 [QRH07812.1]
GT5
  JQJ56_12845 (GlgA) [QRH08644.1]
GT26
  JQJ56_10075 [QRH08155.1]
  JQJ56_24965 [QRH05589.1]
GT28
  JQJ56_17610 (MurG) [QRH04296.1]
  JQJ56_15855 (MurG) [QRH03975.1]
  JQJ56_06855 [QRH07619.1]
GT35
  JQJ56_12850 (GlgP) [QRH08645.1]
GT51
  JQJ56_03880 [QRH07111.1]
  JQJ56_06560 [QRH07580.1]
  JQJ56_02025 [QRH06764.1]
  JQJ56_10300 [QRH08199.1]
  JQJ56_27235 [QRH06016.1]
GT81
  JQJ56_21630 [QRH04985.1]
GT102
  JQJ56_27535 [QRH06071.1]
GT119
  JQJ56_17605 (SpovE) [QRH04295.1]
  JQJ56_17405 [QRH04261.1]
  JQJ56_16325 [QRH04056.1]
CE4
  JQJ56_18140 [QRH04400.1]
  JQJ56_19150 (PdaB) [QRH04587.1]
  JQJ56_06985 (PdaA) [QRH07643.1]
  JQJ56_00395 [QRH06464.1]
  JQJ56_11175 [QRH08364.1]
  JQJ56_29125 [QRH06364.1]
  JQJ56_24610 [QRH05526.1]
  JQJ56_29070 [QRH06355.1]
  JQJ56_08785 (PdaB) [QRH07934.1]
CE9
  JQJ56_16830 (NagA) [QRH09083.1]
  JQJ56_28925 (NagA) [QRH06328.1]
CE14
  JQJ56_01625 (Bshb1) [QRH06689.1]
AA10
  JQJ56_25165 [QRH05628.1]
AA10+CBM5
  JQJ56_25315 [QRH05658.1]
CBM34+GH13
  JQJ56_17065 [QRH04196.1]
CBM41+CBM48+GH13
  JQJ56_25605 (PulA) [QRH05713.1]
CBM48+GH13
  JQJ56_12830 (GlgB) [QRH08641.1]
CBM50
  JQJ56_15015 (ExsA) [QRH03818.1]
  JQJ56_14840 (SpoviD) [QRH03785.1]
  JQJ56_01870 [QRH06736.1]
  JQJ56_01905 [QRH06742.1]
CBM50+CBM50
  JQJ56_18390 [QRH04448.1]
CBM50+CBM50+GH18
  JQJ56_19200 [QRH09097.1]
CBM68+CBM48+GH13
  JQJ56_13675 (PulA) [QRH08800.1]